Organism: Ceratophyllum demersum
Source: MapMan bin assignment (PLAZA 5.0)

Genes assigned to this bin (1):
- CDE04G1745

MapMan bin: Lipid metabolism > fatty acid biosynthesis > fatty acid desaturation > delta-7/delta-9 fatty acid desaturase (FAD5/ADS)
Identifier: 5.1.7.5
Parent bin: Lipid metabolism > fatty acid biosynthesis > fatty acid desaturation
